Organism: Actinomadura litoris. Proteins placed by automatic annotation (unreviewed entries).

Sub-pathway: malonate and urea from uracil
Step 2 of 3: barbiturase (EC 3.5.2.1). Genes: GNZ18_34955 (A0A7K1LBE6)
  barbiturate + H2O = 3-oxo-3-ureidopropanoate [RHEA:18653]

Pathway: uracil degradation via oxidative pathway (pyrimidine metabolism) in Actinomadura litoris.
